MapMan bin: RNA processing > messenger ribonucleoparticle (mRNP) export > TREX-2 mRNP trafficking complex > component DSS1/Sem1
Species: Magnolia biondii
Database: MapMan bin assignment (PLAZA 5.0)
Identifier: 16.10.2.4
Parent bin: RNA processing > messenger ribonucleoparticle (mRNP) export > TREX-2 mRNP trafficking complex

Genes assigned to this bin (1):
- MBI15_g31119_MAGBIO
